Tetrahydrofolate biosynthesis I

Organism: Lathyrus sativus
Source: Plant Reactome R-LST-1119265; GO: tetrahydrofolate biosynthetic process (GO:0046654)

Inferred computationally, by protein orthology, from the curated rice pathway; names of forms and residue numbers follow that pathway's proteins.

Part of: Cofactor biosyntheses

Steps, following the curated links (steps without a link are placed after those that make their inputs):

Step 1. dihydroneopterin aldolase
Inputs: dihydroneopterin
Outputs: glycolaldehyde + 6-hydroxymethyl-dihydropterin
Compartment: cytosol
Catalysed by: Homologues of dihydroneopterin aldolase (LOC_OS08G44210.1), dihydroneopterin aldolase activity (EC 4.1.2.25)
Where:
  dihydroneopterin = 7,8-dihydroneopterin
  Homologues of dihydroneopterin aldolase (LOC_OS08G44210.1) = any of gene-LATHSAT_LOCUS2540, gene-LATHSAT_LOCUS11824
Next: step 2

Step 2. 2-amino-4-hydroxy-6-hydroxymethyldihydropteridine pyrophosphokinase
Inputs: 6-hydroxymethyl-dihydropterin + ATP
Outputs: 2-amino-4-hydroxy-6-hydroxymethyl-7,8-dihydropteridine diphosphate + AMP
Compartment: cytosol
Catalysed by: gene-LATHSAT_LOCUS9430, 2-amino-4-hydroxy-6-hydroxymethyldihydropteridine diphosphokinase activity (EC 2.7.6.3)
Where:
  2-amino-4-hydroxy-6-hydroxymethyl-7,8-dihydropteridine diphosphate = (2-amino-4-hydroxy-7,8-dihydropteridin-6-yl)methyl trihydrogen diphosphate
Next: step 3

Step 3. Dihydropteroate synthase
Inputs: ABENZ + 2-amino-4-hydroxy-6-hydroxymethyl-7,8-dihydropteridine diphosphate
Outputs: 7,8-dihydropteroate + PPi
Compartment: cytosol
Catalysed by: dihydropteroate synthase, dihydropteroate synthase activity (EC 2.5.1.15)
Where:
  ABENZ = 4-aminobenzoic acid
  7,8-dihydropteroate = 7,8-dihydropteroic acid
  dihydropteroate synthase = any of gene-LATHSAT_LOCUS9430, gene-LATHSAT_LOCUS26352

Step 4. dihydrofolate reductase
Inputs: DHF + NADPH + H+
Outputs: NADP+ + THF
Compartment: cytosol
Catalysed by: Homologues of bifunctional dihydrofolate reductase-thymidylate synthase (LOC_OS12G26060.1), dihydrofolate reductase activity (EC 1.5.1.3)
Where:
  DHF = dihydrofolate(2-)
  THF = (6S)-5,6,7,8-tetrahydrofolate(2-)
  Homologues of bifunctional dihydrofolate reductase-thymidylate synthase (LOC_OS12G26060.1) = any of gene-LATHSAT_LOCUS22144, gene-LATHSAT_LOCUS28760
Leads on, in another pathway, to: folylpolyglutamate synthetase (in Folate polyglutamylation I); tetrahydrofolate synthase (in Tetrahydrofolate biosynthesis II); Glycine hydroxymethyltransferase (in Glycine biosynthesis I); Glycine hydroxymethyltransferase II (in Folate polyglutamylation I)

Step 5. phosphoribosylglycinamide formyltransferase
Inputs: 10-formyl-THF + PRGA
Outputs: N-Formyl-GAR + THF
Compartment: cytosol
Catalysed by: gene-LATHSAT_LOCUS22983, phosphoribosylglycinamide formyltransferase activity (EC 2.1.2.2)
Where:
  10-formyl-THF = 10-formyltetrahydrofolate(2-)
  PRGA = N(1)-(5-phospho-beta-D-ribosyl)glycinamide(1-)
  N-Formyl-GAR = N(2)-formyl-N(1)-(5-phospho-beta-D-ribosyl)glycinamide(2-)

Members (7): gene-LATHSAT_LOCUS11824, gene-LATHSAT_LOCUS22144, gene-LATHSAT_LOCUS22983, gene-LATHSAT_LOCUS2540, gene-LATHSAT_LOCUS26352, gene-LATHSAT_LOCUS28760, gene-LATHSAT_LOCUS9430